XMP biosynthesis via de novo pathway in Ligilactobacillus salitolerans

Class: Purine metabolism. Proteins placed by automatic annotation (unreviewed entries).

Sub-pathway: XMP from IMP
Step 1 of 1: IMP dehydrogenase (EC 1.1.1.205). Genes: guaB (LFYK43_20690, A0A401IVP5)
  IMP + NAD(+) + H2O = XMP + NADH + H(+) [RHEA:11708]
